GMP biosynthesis in Pseudomonas japonica

Class: Purine metabolism. Proteins placed by automatic annotation (unreviewed entries).

Sub-pathway: GMP from XMP (L-Gln route)
Step 1 of 1: GMP synthase (glutamine-hydrolyzing) (EC 6.3.5.2). Genes: guaA (SAMN05444352_14028, A0A239LQ09)
  XMP + L-glutamine + ATP + H2O = GMP + L-glutamate + AMP + diphosphate + 2 H(+) [RHEA:11680]
